Organism: Jatropha curcas

Inferred computationally, by protein orthology, from the curated rice pathway; names of forms and residue numbers follow that pathway's proteins.

Steps, following the curated links (steps without a link are placed after those that make their inputs):

1. G3P from DHAP
Equation: DHAP + H+ + NAD(P)H -> G3P + NAD(P)+
Compartment: cytosol
Where:
  DHAP = glycerone phosphate(2-)
  G3P = sn-glycerol 3-phosphate(2-)

2. Synthesis of 1-acyl-sn-glycerol-3-phosphate
Equation: G3P + acyl-CoA -> 1-acyl LPA + CoA-SH
Compartment: cytosol
Catalysed by: JcCA0080871.10 [endoplasmic reticulum membrane], glycerol-3-phosphate O-acyltransferase activity (EC 2.3.1.15)
Where:
  1-acyl LPA = 1-acyl-sn-glycerol 3-phosphate
  CoA-SH = coenzyme A(4-)

3. Synthesis of phosphatidic acid
Equation: 1-acyl LPA + acyl-CoA -> PA + CoA-SH
Compartment: cytosol
Catalysed by: JcCA0046101.10 [endoplasmic reticulum membrane], 1-acylglycerol-3-phosphate O-acyltransferase activity (EC 2.3.1.51)
Where:
  PA = phosphatidate(2-)
Next: step 4

4. CDP-DAG synthesis
Equation: CTP [cytosol] + PA [cytosol] -> CDP-DAG [endoplasmic reticulum membrane] + PPi [cytosol]
Catalysed by: Phosphatidate cytidylyltransferase [endoplasmic reticulum membrane], phosphatidate cytidylyltransferase activity (EC 2.7.7.41)
Where:
  CDP-DAG = CDP-diacylglycerol(2-)
  Phosphatidate cytidylyltransferase = any of Homologues of phosphatidate cytidylyltransferase, JcCB0231041.10
  Homologues of phosphatidate cytidylyltransferase = any of JcCA0317641.20, JcCB0125821.10, JcCB0333061.10
Next: step 5

5. Synthesis of phosphatidylserine
Equation: L-Ser [cytosol] + CDP-DAG [endoplasmic reticulum membrane] -> CMP [cytosol] + PS [endoplasmic reticulum membrane]
Catalysed by: JcCB0309911.10 [endoplasmic reticulum membrane], CDP-diacylglycerol-serine O-phosphatidyltransferase activity (EC 2.7.8.8)
Where:
  L-Ser = L-serine zwitterion
  CMP = cytidine 5'-monophosphate(2-)
  PS = 3-sn-phosphatidyl-L-serine

6. Decarboxylation of phosphatidylserine
Equation: PS [mitochondrial inner membrane] -> PE [mitochondrial inner membrane] + CO2 [mitochondrial matrix]
Catalysed by: JcCB0432121.10 [mitochondrial inner membrane], phosphatidylserine decarboxylase activity (EC 4.1.1.65)
Where:
  PE = phosphatidylethanolamine zwitterion

7. DHAP from G3P
Equation: G3P + NAD(P)+ -> DHAP + H+ + NAD(P)H
Compartment: cytosol
Catalysed by: Glycerol-3-phosphate dehydrogenase, glycerol-3-phosphate dehydrogenase [NAD(P)+] activity (EC 1.1.1.94)
Where:
  Glycerol-3-phosphate dehydrogenase = any of JcCB0047491.20, Homologues of Glycerol-3-phosphate dehydrogenase
  Homologues of Glycerol-3-phosphate dehydrogenase = any of JcCA0122211.10, JcCB0293431.10

8. Synthesis of phosphatidic acid
Equation: 1-acyl-sn-glycerol-3-phosphate [chloroplast envelope] + acyl-CoA [chloroplast stroma] -> PA [chloroplast envelope] + CoA-SH [chloroplast stroma]
Catalysed by: JcCA0151201.30 [chloroplast envelope], 1-acylglycerol-3-phosphate O-acyltransferase activity (EC 2.3.1.51)

Members (12): JcCA0046101.10, JcCA0080871.10, JcCA0122211.10, JcCA0151201.30, JcCA0317641.20, JcCB0047491.20, JcCB0125821.10, JcCB0231041.10, JcCB0293431.10, JcCB0309911.10, JcCB0333061.10, JcCB0432121.10

Name of the pathway: Phospholipid biosynthesis I
Plant Reactome R-JCU-1119402; GO: phospholipid biosynthetic process (GO:0008654)

Part of: Fatty acid and lipid metabolism